Metabolism of xenobiotics by cytochrome P450 in Faecalibacillus faecis
Subsystem of 2126739.4 (emmamglass/ProbioticsAndWomensHealth), a genome-scale metabolic model of Faecalibacillus faecis. It holds 20 reactions and 2 genes.
The model file names no subsystems; reactions are grouped by the subsystem or pathway that their identifiers have in BiGG, VMH, KEGG or MetaCyc, so a group may be only a fragment of its pathway.
Identifiers like sar:SAR0971 are KEGG genes, often of other species, which seem to stand in for this genome's matching genes.

1. glutathione-S-transferase (rxn16246_c), EC 2.5.1.18
   2,3-Epoxyaflatoxin B1 + GSH <=> Aflatoxin B1exo-8,9-epoxide-GSH  (cytosol)
   Genes: sar:SAR0971

2. 1,1-Dichloroethylene-Epoxide:Glutathione S-(Chloroepoxyethyl)Transferase [2-(S-Glutathionyl)Acetyl-Chloride-Forming] (rxn04895_c), EC 2.5.1.18
   2,2-Dichlorooxirane + GSH <=> 2-(S-Glutathionyl)acetyl chloride + H+ + Cl-  (cytosol)
   Genes: sar:SAR0971

3. Trichloroethene:Glutathione S-(1,2-Dichlorovinyl)Transferase (rxn04903_c), EC 2.5.1.18
   TCE + GSH <=> DCVG + H+ + Cl-  (cytosol)
   Genes: sar:SAR0971

4. 2-(S-Glutathionyl)Acetyl-Chloride:Glutathione 2-(S-Glutathionyl)Acetyltransferase (rxn07181_c), EC 2.5.1.18
   GSH + 2-(S-Glutathionyl)acetyl chloride <=> 2-(S-Glutathionyl)acetyl glutathione + H+ + Cl-  (cytosol)
   Genes: sar:SAR0971

5. Chloroacetyl-Chloride:Glutathione S-Chloroacetyltransferase (rxn04896_c), EC 2.5.1.18
   Chloroacetyl chloride + GSH <=> S-(2-Chloroacetyl)glutathione + H+ + Cl-  (cytosol)
   Genes: sar:SAR0971

6. 1-Nitro-5-Hydroxy-6-Glutathionyl-5,6-Dihydronaphthalene Glutathione-Lyase (Epoxide-Forming) (rxn04832_c), EC 2.5.1.18
   1-Nitronaphthalene-5,6-oxide + GSH <=> 1-Nitro-5-hydroxy-6-glutathionyl-5,6-dihydronaphthalene  (cytosol)
   Genes: sar:SAR0971

7. 1-Nitro-7-Hydroxy-8-Glutathionyl-7,8-Dihydronaphthalene Glutathione-Lyase (Epoxide-Forming) (rxn04830_c), EC 2.5.1.18
   1-Nitronaphthalene-7,8-oxide + GSH <=> 1-Nitro-7-hydroxy-8-glutathionyl-7,8-dihydronaphthalene  (cytosol)
   Genes: sar:SAR0971

8. 2,3-Dihydro-2-S-Glutathionyl-3-Hydroxy Bromobenzene Glutathione-Lyase (Epoxide-Forming) (rxn04873_c), EC 2.5.1.18
   Bromobenzene-2,3-oxide + GSH <=> 2,3-Dihydro-2-S-glutathionyl-3-hydroxy bromobenzene  (cytosol)
   Genes: sar:SAR0971

9. 7,8-dihydro-7-hydroxy-8-S-glutathionyl-benzo[a]pyrene hydrolase (rxn15652_c), EC 2.5.1.18
   Benzo[a]pyrene-cis-7,8-dihydrodiol + GSH <=> 7,8-Dihydro-7-hydroxy-8-S-glutathionyl-benzo[a]pyrene + H2O  (cytosol)
   Genes: sar:SAR0971

10. (1S)-Hydroxy-(2S)-Glutathionyl-1,2-Dihydronaphthalene Glutathione-Lyase (Epoxide-Forming) (rxn04811_c), EC 2.5.1.18
   (1S,2R)-Naphthalene epoxide + GSH <=> (1S)-Hydroxy-(2S)-glutathionyl-1,2-dihydronaphthalene  (cytosol)
   Genes: sar:SAR0971

11. S-(2,2-Dichloro-1-Hydroxy)Ethyl-Glutathione 2,2-Dichloroacetaldehyde-Lyase (Glutathione-Forming) (rxn04894_c), EC 2.5.1.18
   2,2-Dichloroacetaldehyde + GSH <=> S-(2,2-Dichloro-1-hydroxy)ethyl glutathione  (cytosol)
   Genes: sar:SAR0971

12. 4,5-Dihydro-4-Hydroxy-5-S-Glutathionyl-Benzo[A]Pyrene Glutathione-Lyase (Epoxide-Forming) (rxn04886_c), EC 2.5.1.18
   Benzo[a]pyrene-4,5-oxide + GSH <=> 4,5-Dihydro-4-hydroxy-5-S-glutathionyl-benzo[a]pyrene  (cytosol)
   Genes: sar:SAR0971

13. 2-Bromoacetaldehyde:Glutathione S-(Formylmethyl)Transferase (rxn31883_c), EC 2.5.1.18
   2-Bromoacetaldehyde + GSH <=> HBr + S-(Formylmethyl)glutathione + H+  (cytosol)
   Genes: sar:SAR0971

14. 1,2-Dibromoethane:Glutathione Ethylenetransferase (rxn32152_c), EC 2.5.1.18
   1,2-Dibromoethane + GSH <=> Glutathione episulfonium ion + H+ + 2 HBr  (cytosol)
   Genes: sar:SAR0971

15. (1R)-Glutathionyl-(2R)-Hydroxy-1,2-Dihydronaphthalene Glutathione-Lyase (Epoxide-Forming) (rxn04810_c), EC 2.5.1.18
   GSH + (1S,2R)-Naphthalene epoxide <=> (1R)-Glutathionyl-(2R)-hydroxy-1,2-dihydronaphthalene  (cytosol)
   Genes: sar:SAR0971

16. 3,4-Dihydro-3-Hydroxy-4-S-Glutathionyl Bromobenzene Glutathione-Lyase (Epoxide-Forming) (rxn04872_c), EC 2.5.1.18
   Bromobenzene-3,4-oxide + GSH <=> 3,4-Dihydro-3-hydroxy-4-S-glutathionyl bromobenzene  (cytosol)
   Genes: sar:SAR0971

17. 1-Nitro-5-Glutathionyl-6-Hydroxy-5,6-Dihydronaphthalene Glutathione-Lyase (Epoxide-Forming) (rxn04833_c), EC 2.5.1.18
   GSH + 1-Nitronaphthalene-5,6-oxide <=> 1-Nitro-5-glutathionyl-6-hydroxy-5,6-dihydronaphthalene  (cytosol)
   Genes: sar:SAR0971

18. (1R)-Hydroxy-(2R)-Glutathionyl-1,2-Dihydronaphthalene Glutathione-Lyase (Epoxide-Forming) (rxn04809_c), EC 2.5.1.18
   (1R,2S)-Naphthalene epoxide + GSH <=> (1R)-Hydroxy-(2R)-glutathionyl-1,2-dihydronaphthalene  (cytosol)
   Genes: sar:SAR0971

19. 1-Nitro-7-Glutathionyl-8-Hydroxy-7,8-Dihydronaphthalene Glutathione-Lyase (Epoxide-Forming) (rxn04831_c), EC 2.5.1.18
   GSH + 1-Nitronaphthalene-7,8-oxide <=> 1-Nitro-7-glutathionyl-8-hydroxy-7,8-dihydronaphthalene  (cytosol)
   Genes: sar:SAR0971

20. 1,2-Dihydronaphthalene-1,2-diol dehydrogenase (rxn32876_c), EC 1.3.1.20
   1,2-Dihydronaphthalene-1,2-diol + NADP => 1,2-Naphthalenediol + NADPH + H+  (cytosol)
   Genes: ppy:PPE_00921